One subsystem of AGORA2 Eubacterium dolichum DSM 3991, a genome-scale metabolic model of Eubacterium dolichum DSM 3991, version 2.01: 99 reactions and 111 genes.

- Acetate [extracellular space] ⇌ Acetate [cytosol]. acetate transporter, no gene assigned.
- L-alanyl-L-aspartate [extracellular space] + ATP [cytosol] + Water [cytosol] → ADP [cytosol] + L-alanyl-L-aspartate [cytosol] + proton [cytosol] + hydrogenphosphate [cytosol]. L-alanyl-L-aspartate transport via ABC system, encoded by 428127.7.peg.156 and 428127.7.peg.158 and 428127.7.peg.159 and 428127.7.peg.160. MetaNetX MNXR66728.
- L-alanyl-L-glutamine [extracellular space] + ATP [cytosol] + Water [cytosol] → ADP [cytosol] + L-alanyl-L-glutamine [cytosol] + proton [cytosol] + hydrogenphosphate [cytosol]. L-alanyl-L-glutamine transport via ABC system, encoded by 428127.7.peg.156 and 428127.7.peg.158 and 428127.7.peg.159 and 428127.7.peg.160. MetaNetX MNXR66733.
- L-alanyl-L-glutamate [extracellular space] + ATP [cytosol] + Water [cytosol] → ADP [cytosol] + L-alanyl-L-glutamate [cytosol] + proton [cytosol] + hydrogenphosphate [cytosol]. L-alanyl-L-glutamate transport via ABC system, encoded by 428127.7.peg.156 and 428127.7.peg.158 and 428127.7.peg.159 and 428127.7.peg.160. MetaNetX MNXR27782.
- L-alanylglycine [extracellular space] + ATP [cytosol] + Water [cytosol] → ADP [cytosol] + L-alanylglycine [cytosol] + proton [cytosol] + hydrogenphosphate [cytosol]. L-alanylglycine transport via ABC system, encoded by 428127.7.peg.156 and 428127.7.peg.158 and 428127.7.peg.159 and 428127.7.peg.160. MetaNetX MNXR66734.
- L-alanyl-L-histidine [extracellular space] + ATP [cytosol] + Water [cytosol] → ADP [cytosol] + L-alanyl-L-histidine [cytosol] + proton [cytosol] + hydrogenphosphate [cytosol]. L-alanyl-L-histidine transport via ABC system, encoded by 428127.7.peg.156 and 428127.7.peg.158 and 428127.7.peg.159 and 428127.7.peg.160. MetaNetX MNXR66735.
- L-alanyl-L-leucine [extracellular space] + ATP [cytosol] + Water [cytosol] → ADP [cytosol] + L-alanyl-L-leucine [cytosol] + proton [cytosol] + hydrogenphosphate [cytosol]. L-alanyl-L-leucine transport via ABC system, encoded by 428127.7.peg.156 and 428127.7.peg.158 and 428127.7.peg.159 and 428127.7.peg.160. MetaNetX MNXR66736.
- L-alanyl-L-threonine [extracellular space] + ATP [cytosol] + Water [cytosol] → ADP [cytosol] + L-alanyl-L-threonine [cytosol] + proton [cytosol] + hydrogenphosphate [cytosol]. L-alanyl-L-threonine transport via ABC system, encoded by 428127.7.peg.156 and 428127.7.peg.158 and 428127.7.peg.159 and 428127.7.peg.160. MetaNetX MNXR79909.
- Arbutin [extracellular space] + Phosphoenolpyruvate [cytosol] → Arbutin 6-phosphate [cytosol] + Pyruvate [cytosol]. arbutin transport via PEP:Pyr PTS, encoded by (428127.7.peg.162 and 428127.7.peg.1922 and 428127.7.peg.1936) or (428127.7.peg.162 and 428127.7.peg.1922 and 428127.7.peg.1936) or (428127.7.peg.162 and 428127.7.peg.1922 and 428127.7.peg.1936) or (428127.7.peg.162 and 428127.7.peg.1936 and 428127.7.peg.2069) or (428127.7.peg.162 and 428127.7.peg.1936 and 428127.7.peg.2069) or (428127.7.peg.162 and 428127.7.peg.1936 and 428127.7.peg.2069) or (428127.7.peg.162 and 428127.7.peg.1936 and 428127.7.peg.294 and 428127.7.peg.377) or (428127.7.peg.162 and 428127.7.peg.1936 and 428127.7.peg.859) or (428127.7.peg.162 and 428127.7.peg.1936 and 428127.7.peg.859) or (428127.7.peg.162 and 428127.7.peg.1936 and 428127.7.peg.859). MetaNetX MNXR27756.
- L-arginine [extracellular space] + ATP [cytosol] + Water [cytosol] → ADP [cytosol] + L-arginine [cytosol] + proton [cytosol] + hydrogenphosphate [cytosol]. L-arginine transport via ABC system (EC 3.6.3.21), no gene assigned. MetaNetX MNXR785.
- Butyrate [extracellular space] + proton [extracellular space] ⇌ Butyrate [cytosol] + proton [cytosol]. Butyrate Transport via Proton Symport, Reversible, no gene assigned. MetaNetX MNXR96353.
- ATP [cytosol] + calcium(2+) [extracellular space] + Water [cytosol] → ADP [cytosol] + calcium(2+) [cytosol] + proton [cytosol] + hydrogenphosphate [cytosol]. calcium transport via ABC system (EC 3.6.3, 3.6.3.8), no gene assigned. MetaNetX MNXR1035.
- ATP [cytosol] + Cadmium [cytosol] + Water [cytosol] → ADP [cytosol] + Cadmium [extracellular space] + proton [cytosol] + hydrogenphosphate [cytosol]. cadmium transport out via ABC system (EC 3.6.3.3, 3.6.3.46), encoded by 428127.7.peg.122 or 428127.7.peg.82 or 428127.7.peg.924. MetaNetX MNXR19981.
- cellobiose [extracellular space] + Phosphoenolpyruvate [cytosol] → 6-Phospho-beta-D-glucosyl-(1,4)-D-glucose [cytosol] + Pyruvate [cytosol]. cellobiose transport via PEPPyr PTS, encoded by (428127.7.peg.1391 and 428127.7.peg.1392 and 428127.7.peg.1393) or (428127.7.peg.163 and 428127.7.peg.164 and 428127.7.peg.165) or (428127.7.peg.2035 and 428127.7.peg.2036) or (428127.7.peg.2040 and 428127.7.peg.2045) or 428127.7.peg.625 or (428127.7.peg.722 and 428127.7.peg.723 and 428127.7.peg.726) or (428127.7.peg.765 and 428127.7.peg.768 and 428127.7.peg.769). MetaNetX MNXR66727.
- ATP [cytosol] + L-cysteinylglycine [extracellular space] + Water [cytosol] → ADP [cytosol] + L-cysteinylglycine [cytosol] + proton [cytosol] + hydrogenphosphate [cytosol]. L-cysteinylglycine transport via ABC system, encoded by 428127.7.peg.156 and 428127.7.peg.158 and 428127.7.peg.159 and 428127.7.peg.160. MetaNetX MNXR1130.
- Carbon dioxide [extracellular space] ⇌ Carbon dioxide [cytosol]. CO2 Transporter via Diffusion, no gene assigned. MetaNetX MNXR96810.
- chromate [cytosol] + proton [extracellular space] ⇌ chromate [extracellular space] + proton [cytosol]. chromate transport out via proton antiport, encoded by 428127.7.peg.870 and 428127.7.peg.871. MetaNetX MNXR79905.
- ATP [cytosol] + Co2+ [extracellular space] + Water [cytosol] → ADP [cytosol] + Co2+ [cytosol] + proton [cytosol] + hydrogenphosphate [cytosol]. Cobalt transport via ABC system, no gene assigned. MetaNetX MNXR82019.
- 2-deoxyadenosine [extracellular space] + proton [extracellular space] ⇌ 2-deoxyadenosine [cytosol] + proton [cytosol]. deoxyadenosine transport in via proton symport reversible, no gene assigned. MetaNetX MNXR1406.
- meso-2,6-Diaminoheptanedioate [extracellular space] + ATP [cytosol] + Water [cytosol] → meso-2,6-Diaminoheptanedioate [cytosol] + ADP [cytosol] + proton [cytosol] + hydrogenphosphate [cytosol]. M-diaminopimelic acid ABC transport, no gene assigned. MetaNetX MNXR1433.
- ATP [cytosol] + Gemcitabine [extracellular space] + Water [cytosol] → ADP [cytosol] + Gemcitabine [cytosol] + proton [cytosol] + hydrogenphosphate [cytosol]. Gemcitabine (2,2-difluorodeoxycytidine) Purine nucleoside ABC transporter, no gene assigned.
- 2,2-Difluorodeoxyuridine [cytosol] → 2,2-Difluorodeoxyuridine [extracellular space]. 2,2-Difluorodeoxyuridine export, no gene assigned.
- Dephospho-CoA [extracellular space] + 2 proton [extracellular space] → Dephospho-CoA [cytosol] + 2 proton [cytosol]. dpcoa[c] transporter, no gene assigned.
- ATP [cytosol] + Fe2+ [extracellular space] + Water [cytosol] → ADP [cytosol] + Fe2+ [cytosol] + proton [cytosol] + hydrogenphosphate [cytosol]. iron (II) transport via ABC system, encoded by 428127.7.peg.1555 or 428127.7.peg.1666 or 428127.7.peg.1744 or 428127.7.peg.94. MetaNetX MNXR2211.
- ATP [cytosol] + Fe3+ [extracellular space] + Water [cytosol] → ADP [cytosol] + Fe3+ [cytosol] + proton [cytosol] + hydrogenphosphate [cytosol]. iron (III) transport via ABC system (EC 3.6.3.30), no gene assigned. MetaNetX MNXR2227.
- ATP [cytosol] + Folate [cytosol] + Water [cytosol] → ADP [cytosol] + Folate [extracellular space] + proton [cytosol] + hydrogenphosphate [cytosol]. Folate Transport by ABCa11, encoded by 428127.7.1873_25.peg or 428127.7.523_26.peg or 428127.7.524_27.peg or 428127.7.525_27.peg.
- Formate [extracellular space] ⇌ Formate [cytosol]. formate transport via diffusion, no gene assigned.
- D-Fructose [extracellular space] + proton [extracellular space] ⇌ D-Fructose [cytosol] + proton [cytosol]. D-fructose transport in via proton symport reversible, no gene assigned.
- galactitol [extracellular space] + Phosphoenolpyruvate [cytosol] → Galactitol 1-phosphate [cytosol] + Pyruvate [cytosol]. Galactitol transport via PEP:Pyr PTS, encoded by 428127.7.peg.162 and 428127.7.peg.1936 and 428127.7.peg.617 and 428127.7.peg.618 and 428127.7.peg.619 and 428127.7.peg.620. MetaNetX MNXR2532.
- ATP [cytosol] + D-glucose [extracellular space] + Water [cytosol] → ADP [cytosol] + D-glucose [cytosol] + proton [cytosol] + hydrogenphosphate [cytosol]. D-glucose transport via ABC system (EC 3.6.3.17), no gene assigned. MetaNetX MNXR93922.
- D-glucose [extracellular space] + Phosphoenolpyruvate [cytosol] → D-Glucose 6-phosphate [cytosol] + Pyruvate [cytosol]. D-glucose transport via PEP:Pyr PTS, encoded by (428127.7.peg.162 and 428127.7.peg.1920 and 428127.7.peg.1936) or (428127.7.peg.162 and 428127.7.peg.1920 and 428127.7.peg.1936 and 428127.7.peg.2070) or (428127.7.peg.162 and 428127.7.peg.1920 and 428127.7.peg.1936 and 428127.7.peg.295) or (428127.7.peg.162 and 428127.7.peg.1920 and 428127.7.peg.1936 and 428127.7.peg.603) or (428127.7.peg.162 and 428127.7.peg.1920 and 428127.7.peg.1936 and 428127.7.peg.857) or 428127.7.peg.1706 or 428127.7.peg.1920 or (428127.7.peg.1920 and 428127.7.peg.2070) or (428127.7.peg.1920 and 428127.7.peg.295) or (428127.7.peg.1920 and 428127.7.peg.603) or (428127.7.peg.1920 and 428127.7.peg.857). MetaNetX MNXR93928.
- ATP [cytosol] + Glycyl-L-asparagine [extracellular space] + Water [cytosol] → ADP [cytosol] + Glycyl-L-asparagine [cytosol] + proton [cytosol] + hydrogenphosphate [cytosol]. Glycyl-L-asparagine transport via ABC system, encoded by 428127.7.peg.156 and 428127.7.peg.158 and 428127.7.peg.159 and 428127.7.peg.160. MetaNetX MNXR66738.
- ATP [cytosol] + Glycyl-L-aspartate [extracellular space] + Water [cytosol] → ADP [cytosol] + Glycyl-L-aspartate [cytosol] + proton [cytosol] + hydrogenphosphate [cytosol]. Glycyl-L-aspartate transport via ABC system, encoded by 428127.7.peg.156 and 428127.7.peg.158 and 428127.7.peg.159 and 428127.7.peg.160. MetaNetX MNXR66732.
- ATP [cytosol] + Gly-Cys [extracellular space] + Water [cytosol] → ADP [cytosol] + Gly-Cys [cytosol] + proton [cytosol] + hydrogenphosphate [cytosol]. Gly-Cys ABC transporter, encoded by 428127.7.peg.156 and 428127.7.peg.158 and 428127.7.peg.159 and 428127.7.peg.160. MetaNetX MNXR29608.
- ATP [cytosol] + Glycyl-L-glutamine [extracellular space] + Water [cytosol] → ADP [cytosol] + Glycyl-L-glutamine [cytosol] + proton [cytosol] + hydrogenphosphate [cytosol]. Glycyl-L-glutamine transport via ABC system, encoded by 428127.7.peg.156 and 428127.7.peg.158 and 428127.7.peg.159 and 428127.7.peg.160. MetaNetX MNXR66739.
- ATP [cytosol] + Glycyl-L-glutamate [extracellular space] + Water [cytosol] → ADP [cytosol] + Glycyl-L-glutamate [cytosol] + proton [cytosol] + hydrogenphosphate [cytosol]. Glycyl-L-glutamate transport via ABC system, encoded by 428127.7.peg.156 and 428127.7.peg.158 and 428127.7.peg.159 and 428127.7.peg.160. MetaNetX MNXR66729.
- Glycylleucine [extracellular space] + proton [extracellular space] → Glycylleucine [cytosol] + proton [cytosol]. Transport of Glycylleucine by the Apical Pept1 Amino Acid Transporters, encoded by 428127.7.peg.156 and 428127.7.peg.158 and 428127.7.peg.159 and 428127.7.peg.160. MetaNetX MNXR100350.
- ATP [cytosol] + Glycyl-L-methionine [extracellular space] + Water [cytosol] → ADP [cytosol] + Glycyl-L-methionine [cytosol] + proton [cytosol] + hydrogenphosphate [cytosol]. Glycyl-L-methionine transport via ABC system, encoded by 428127.7.peg.156 and 428127.7.peg.158 and 428127.7.peg.159 and 428127.7.peg.160. MetaNetX MNXR66730.
- ATP [cytosol] + Glycylphenylalanine [extracellular space] + Water [cytosol] → ADP [cytosol] + Glycylphenylalanine [cytosol] + proton [cytosol] + hydrogenphosphate [cytosol]. Glycyl-L-phenylalanine transport via ABC system, encoded by 428127.7.peg.156 and 428127.7.peg.158 and 428127.7.peg.159 and 428127.7.peg.160. MetaNetX MNXR29610.
- ATP [cytosol] + Glycylproline [extracellular space] + Water [cytosol] → ADP [cytosol] + Glycylproline [cytosol] + proton [cytosol] + hydrogenphosphate [cytosol]. Glycyl-L-proline transport via ABC system, encoded by 428127.7.peg.156 and 428127.7.peg.158 and 428127.7.peg.159 and 428127.7.peg.160. MetaNetX MNXR27780.
- ATP [cytosol] + Glycyl-L-tyrosine [extracellular space] + Water [cytosol] → ADP [cytosol] + Glycyl-L-tyrosine [cytosol] + proton [cytosol] + hydrogenphosphate [cytosol]. Glycyl-L-tyrosine transport via ABC system, encoded by 428127.7.peg.156 and 428127.7.peg.158 and 428127.7.peg.159 and 428127.7.peg.160. MetaNetX MNXR29611.
- Water [extracellular space] ⇌ Water [cytosol]. H2O Transport via Diffusion, no gene assigned. MetaNetX MNXR98641.
- ATP [cytosol] + Water [cytosol] + Hg2+ [cytosol] → ADP [cytosol] + proton [cytosol] + Hg2+ [extracellular space] + hydrogenphosphate [cytosol]. Mercury (Hg+2) ABC transporter, encoded by 428127.7.peg.122 or 428127.7.peg.82 or 428127.7.peg.924. MetaNetX MNXR2956.
- Hypoxanthine [extracellular space] → Hypoxanthine [cytosol]. Hypoxanthine transport irreversible, encoded by 428127.7.peg.253.
- ATP [cytosol] + Water [cytosol] + L-isoleucine [extracellular space] → ADP [cytosol] + proton [cytosol] + L-isoleucine [cytosol] + hydrogenphosphate [cytosol]. L-isoleucine transport via ABC system, encoded by 428127.7.580_24.peg or 428127.7.581_25.peg or 428127.7.582_26.peg or 428127.7.583_23.peg or 428127.7.584_22.peg. MetaNetX MNXR3094.
- proton [extracellular space] + L-isoleucine [extracellular space] ⇌ proton [cytosol] + L-isoleucine [cytosol]. L-isoleucine reversible transport via proton symport, encoded by 428127.7.peg.908. MetaNetX MNXR3095.
- L-isoleucine [extracellular space] + Sodium [extracellular space] → L-isoleucine [cytosol] + Sodium [cytosol]. Transport of L-Isoleucine  via Sodium Symport, encoded by 428127.7.908_27.peg. MetaNetX MNXR100823.
- ATP [cytosol] + Water [cytosol] + L-leucine [extracellular space] → ADP [cytosol] + proton [cytosol] + L-leucine [cytosol] + hydrogenphosphate [cytosol]. L-leucine transport via ABC system, encoded by 428127.7.580_24.peg or 428127.7.581_25.peg or 428127.7.582_26.peg or 428127.7.583_23.peg or 428127.7.584_22.peg. MetaNetX MNXR3222.
- proton [extracellular space] + L-leucine [extracellular space] ⇌ proton [cytosol] + L-leucine [cytosol]. L-leucine reversible transport via proton symport, encoded by 428127.7.peg.908. MetaNetX MNXR3223.
- L-leucine [extracellular space] + Sodium [extracellular space] → L-leucine [cytosol] + Sodium [cytosol]. Transport of L-Leucine via Sodium Symport, encoded by 428127.7.908_27.peg. MetaNetX MNXR101056.
- proton [extracellular space] + L-lactate [extracellular space] ⇌ proton [cytosol] + L-lactate [cytosol]. L-Lactate Reversible Transport via Proton Symport, no gene assigned. MetaNetX MNXR101277.
- ATP [cytosol] + Water [cytosol] + Maltose [extracellular space] → ADP [cytosol] + proton [cytosol] + Maltose [cytosol] + hydrogenphosphate [cytosol]. maltose transport via ABC system (EC 3.6.3.19), no gene assigned. MetaNetX MNXR3403.
- Maltose [extracellular space] + Phosphoenolpyruvate [cytosol] → Maltose 6-phosphate [cytosol] + Pyruvate [cytosol]. maltose transport via PEP:Pyr PTS, encoded by 428127.7.peg.162 and 428127.7.peg.1706 and 428127.7.peg.1936. MetaNetX MNXR3404.
- D-Mannose [extracellular space] + Phosphoenolpyruvate [cytosol] → D-Mannose 6-phosphate [cytosol] + Pyruvate [cytosol]. D-mannose transport via PEP:Pyr PTS, encoded by (428127.7.peg.1307 and 428127.7.peg.1309 and 428127.7.peg.162 and 428127.7.peg.1936) or (428127.7.peg.162 and 428127.7.peg.1936 and 428127.7.peg.344) or (428127.7.peg.162 and 428127.7.peg.1936 and 428127.7.peg.344 and 428127.7.peg.346 and 428127.7.peg.349 and 428127.7.peg.351) or (428127.7.peg.162 and 428127.7.peg.1936 and 428127.7.peg.351) or (428127.7.peg.162 and 428127.7.peg.1936 and 428127.7.peg.642 and 428127.7.peg.643) or (428127.7.peg.162 and 428127.7.peg.1936 and 428127.7.peg.656 and 428127.7.peg.657 and 428127.7.peg.658 and 428127.7.peg.659) or (428127.7.peg.162 and 428127.7.peg.1936 and 428127.7.peg.694 and 428127.7.peg.696) or 428127.7.peg.1791 or 428127.7.peg.1989. MetaNetX MNXR3429.
- ATP [cytosol] + Water [cytosol] + L-methionyl-L-alanine [extracellular space] → ADP [cytosol] + proton [cytosol] + L-methionyl-L-alanine [cytosol] + hydrogenphosphate [cytosol]. L-methionyl-L-alanine transport via ABC system, encoded by 428127.7.peg.156 and 428127.7.peg.158 and 428127.7.peg.159 and 428127.7.peg.160. MetaNetX MNXR79907.
- ATP [cytosol] + Water [cytosol] + D-Methionine [extracellular space] → ADP [cytosol] + proton [cytosol] + D-Methionine [cytosol] + hydrogenphosphate [cytosol]. D-methionine transport via ABC system, encoded by 428127.7.peg.1676 and 428127.7.peg.1677. MetaNetX MNXR3489.
- ATP [cytosol] + Water [cytosol] + L-Methionine Sulfoxide [extracellular space] → ADP [cytosol] + proton [cytosol] + L-Methionine Sulfoxide [cytosol] + hydrogenphosphate [cytosol]. L-methionine S-oxide transport via ABC system, encoded by 428127.7.peg.1676 and 428127.7.peg.1677. MetaNetX MNXR3496.
- ATP [cytosol] + Water [cytosol] + L-methionine-R-sulfoxide [extracellular space] → ADP [cytosol] + proton [cytosol] + L-methionine-R-sulfoxide [cytosol] + hydrogenphosphate [cytosol]. L-methionine R-oxide transport via ABC system, encoded by 428127.7.peg.1676 and 428127.7.peg.1677. MetaNetX MNXR27805.
- ATP [cytosol] + Water [cytosol] + L-methionine [extracellular space] → ADP [cytosol] + proton [cytosol] + L-methionine [cytosol] + hydrogenphosphate [cytosol]. L-methionine transport via ABC system, encoded by 428127.7.1262_23.peg or 428127.7.1675_23.peg or 428127.7.1676_24.peg or 428127.7.1677_25.peg or 428127.7.1845.peg. MetaNetX MNXR3503.
- ATP [cytosol] + Water [cytosol] + magnesium [extracellular space] → ADP [cytosol] + proton [cytosol] + magnesium [cytosol] + hydrogenphosphate [cytosol]. magnesium transport via ABC system (EC 3.6.3.2), no gene assigned. MetaNetX MNXR3513.
- ATP [cytosol] + Water [cytosol] + Mn2+ [extracellular space] → ADP [cytosol] + proton [cytosol] + Mn2+ [cytosol] + hydrogenphosphate [cytosol]. manganese transport via ABC system (EC 3.6.3.35), no gene assigned. MetaNetX MNXR19986.
- ATP [cytosol] + Water [cytosol] + Nicotinate [extracellular space] → ADP [cytosol] + proton [cytosol] + Nicotinate [cytosol] + hydrogenphosphate [cytosol]. Nicotinic acid transport in via ABC transporter, encoded by 428127.7.464.peg.
- proton [extracellular space] + Sodium [cytosol] ⇌ proton [cytosol] + Sodium [extracellular space]. Sodium Proton Antiporter (H:Na Is 1:1), encoded by 428127.7.peg.23 or 428127.7.peg.23. MetaNetX MNXR101803.
- Ammonium [extracellular space] ⇌ Ammonium [cytosol]. Transport of Ammonium ion (EC 3.2.1.18), no gene assigned. MetaNetX MNXR82602.
- O2 [extracellular space] ⇌ O2 [cytosol]. O2 Transport (Diffusion), no gene assigned. MetaNetX MNXR102090.
- ATP [cytosol] + Water [cytosol] + Lead [cytosol] → ADP [cytosol] + proton [cytosol] + Lead [extracellular space] + hydrogenphosphate [cytosol]. Lead (Pb+2) ABC transporter, encoded by 428127.7.peg.122 or 428127.7.peg.82 or 428127.7.peg.924. MetaNetX MNXR94339.
- ATP [cytosol] + Water [cytosol] + hydrogenphosphate [extracellular space] → ADP [cytosol] + proton [cytosol] + 2 hydrogenphosphate [cytosol]. phosphate transport via ABC system (EC 3.6.3.27), encoded by 428127.7.peg.963 and 428127.7.peg.964 and 428127.7.peg.965 and 428127.7.peg.966. MetaNetX MNXR4293.
- 3 Sodium [extracellular space] + hydrogenphosphate [extracellular space] → 3 Sodium [cytosol] + hydrogenphosphate [cytosol]. PIt7ir, encoded by 428127.7.peg.1313 and 428127.7.peg.1314.
- ATP [cytosol] + Water [cytosol] + (R)-Pantothenate [extracellular space] → ADP [cytosol] + proton [cytosol] + hydrogenphosphate [cytosol] + (R)-Pantothenate [cytosol]. Pantothenate transport via ECF transporter, encoded by 428127.7.1457.peg.
- ATP [cytosol] + Water [cytosol] + Putrescine [extracellular space] → ADP [cytosol] + proton [cytosol] + hydrogenphosphate [cytosol] + Putrescine [cytosol]. Putrescine-ABC transport (EC 3.6.3.31), encoded by 428127.7.peg.101 and 428127.7.peg.102 and 428127.7.peg.98 and 428127.7.peg.99. MetaNetX MNXR29076.
- Pyridoxal [extracellular space] ⇌ Pyridoxal [cytosol]. Transport of Pyridoxal, no gene assigned. MetaNetX MNXR103370.
- proton [extracellular space] + Riboflavin [extracellular space] ⇌ proton [cytosol] + Riboflavin [cytosol]. riboflavin transport in via proton symport reversible, encoded by 428127.7.peg.1623. MetaNetX MNXR4624.
- ATP [cytosol] + Water [cytosol] + Riboflavin [extracellular space] → ADP [cytosol] + proton [cytosol] + hydrogenphosphate [cytosol] + Riboflavin [cytosol]. Riboflavin Transport (ATP Dependent), encoded by 428127.7.1623.peg. MetaNetX MNXR104031.
- Phosphoenolpyruvate [cytosol] + Salicin [extracellular space] → Pyruvate [cytosol] + Salicin 6-phosphate [cytosol]. salicin transport via PEP:Pyr PTS, encoded by (428127.7.peg.162 and 428127.7.peg.1922 and 428127.7.peg.1936) or (428127.7.peg.162 and 428127.7.peg.1922 and 428127.7.peg.1936) or (428127.7.peg.162 and 428127.7.peg.1922 and 428127.7.peg.1936) or (428127.7.peg.162 and 428127.7.peg.1936 and 428127.7.peg.2069) or (428127.7.peg.162 and 428127.7.peg.1936 and 428127.7.peg.2069) or (428127.7.peg.162 and 428127.7.peg.1936 and 428127.7.peg.2069) or (428127.7.peg.162 and 428127.7.peg.1936 and 428127.7.peg.294 and 428127.7.peg.377) or (428127.7.peg.162 and 428127.7.peg.1936 and 428127.7.peg.859) or (428127.7.peg.162 and 428127.7.peg.1936 and 428127.7.peg.859) or (428127.7.peg.162 and 428127.7.peg.1936 and 428127.7.peg.859). MetaNetX MNXR55898.
- proton [extracellular space] + sulfate [extracellular space] ⇌ proton [cytosol] + sulfate [cytosol]. sulfate transport in via proton symport, encoded by 428127.7.peg.1574. MetaNetX MNXR4870.
- ATP [cytosol] + Water [cytosol] + Spermidine [extracellular space] → ADP [cytosol] + proton [cytosol] + hydrogenphosphate [cytosol] + Spermidine [cytosol]. spermidine transport via ABC system (EC 3.6.3.31), encoded by 428127.7.peg.101 and 428127.7.peg.102 and 428127.7.peg.98 and 428127.7.peg.99. MetaNetX MNXR29075.
- Phosphoenolpyruvate [cytosol] + Sucrose [extracellular space] → Pyruvate [cytosol] + Sucrose 6-phosphate [cytosol]. sucrose transport via PEP:Pyr PTS (EC 2.7.1.69), encoded by 428127.7.peg.162 and 428127.7.peg.1708 and 428127.7.peg.1936. MetaNetX MNXR4963.
- ATP [cytosol] + Water [cytosol] + Taurine [extracellular space] → ADP [cytosol] + proton [cytosol] + hydrogenphosphate [cytosol] + Taurine [cytosol]. taurine transport via ABC system (EC 3.6.3.36), encoded by 428127.7.peg.332. MetaNetX MNXR4988.
- Sodium [extracellular space] + Thymidine [extracellular space] → Sodium [cytosol] + Thymidine [cytosol]. Thymidine Transport in via Sodium Symport, no gene assigned. MetaNetX MNXR104819.
- ATP [cytosol] + Water [cytosol] + Thiamin [extracellular space] → ADP [cytosol] + proton [cytosol] + hydrogenphosphate [cytosol] + Thiamin [cytosol]. thiamine transport via ABC system, encoded by 428127.7.558.peg. MetaNetX MNXR5051.
- ATP [cytosol] + Water [cytosol] + L-tryptophan [extracellular space] → ADP [cytosol] + proton [cytosol] + hydrogenphosphate [cytosol] + L-tryptophan [cytosol]. L-tryptophan transport in via ABC transporter, encoded by 428127.7.1845_16.peg or 428127.7.1846_15.peg or 428127.7.1847_14.peg.
- proton [extracellular space] + L-tyrosine [extracellular space] ⇌ proton [cytosol] + L-tyrosine [cytosol]. L-tyrosine reversible transport via proton symport, no gene assigned. MetaNetX MNXR5180.
- proton [extracellular space] + uracil [extracellular space] ⇌ proton [cytosol] + uracil [cytosol]. uracil transport in via proton symport reversible, encoded by 428127.7.peg.1281. MetaNetX MNXR5294.
- ATP [cytosol] + Water [cytosol] + L-valine [extracellular space] → ADP [cytosol] + proton [cytosol] + hydrogenphosphate [cytosol] + L-valine [cytosol]. L-valine transport via ABC system, encoded by 428127.7.580_24.peg or 428127.7.581_25.peg or 428127.7.582_26.peg or 428127.7.583_23.peg or 428127.7.584_22.peg. MetaNetX MNXR5322.
- proton [extracellular space] + L-valine [extracellular space] ⇌ proton [cytosol] + L-valine [cytosol]. L-valine reversible transport via proton symport, encoded by 428127.7.peg.908. MetaNetX MNXR5323.
- Sodium [extracellular space] + L-valine [extracellular space] → Sodium [cytosol] + L-valine [cytosol]. L-Valine Transport in via Sodium Symport, encoded by 428127.7.908_27.peg. MetaNetX MNXR105189.
- ATP [cytosol] + Water [cytosol] + Zinc [extracellular space] → ADP [cytosol] + proton [cytosol] + hydrogenphosphate [cytosol] + Zinc [cytosol]. zinc transport via ABC system (EC 3.6.3.5), encoded by 428127.7.peg.319. MetaNetX MNXR5385.
- Chloride [extracellular space] ⇌ Chloride [cytosol]. Major Facilitator(MFS) TCDB:2.A.1.14.6, no gene assigned. MetaNetX MNXR1218.
- 7-Aminoclonazepam [extracellular space] ⇌ 7-Aminoclonazepam [cytosol]. 7-Aminoclonazepam transport, reversible, hypothetical reaction, no gene assigned.
- 7-Amino Nitrozepam [extracellular space] ⇌ 7-Amino Nitrozepam [cytosol]. 7-Amino Nitrozepam transport, reversible, hypothetical reaction, no gene assigned.
- Chloramphenicol [extracellular space] ⇌ Chloramphenicol [cytosol]. Chloramphenicol transport, reversible, hypothetical reaction, no gene assigned.
- Clonazepam [extracellular space] ⇌ Clonazepam [cytosol]. Clonazepam transport, reversible, hypothetical reaction, no gene assigned.
- Nitrosochloramphenicol [extracellular space] ⇌ Nitrosochloramphenicol [cytosol]. Nitrosochloramphenicol transport, reversible, hypothetical reaction, no gene assigned.
- Nitrazepam, Benzalin, Neozepam [extracellular space] ⇌ Nitrazepam, Benzalin, Neozepam [cytosol]. Nitrazepam transport, reversible, hypothetical reaction, no gene assigned.
- ATP [cytosol] + Cu2+ [extracellular space] + Water [cytosol] → ADP [cytosol] + Cu2+ [cytosol] + proton [cytosol] + hydrogenphosphate [cytosol]. Copper transport via ABC system (EC 3.6.3.4), encoded by 428127.7.peg.122 or 428127.7.peg.82 or 428127.7.peg.924. MetaNetX MNXR19990.
- ATP [cytosol] + Cu2+ [cytosol] + Water [cytosol] → ADP [cytosol] + Cu2+ [extracellular space] + proton [cytosol] + hydrogenphosphate [cytosol]. Copper export via ATPase (EC 3.6.3, 3.6.3.4), encoded by 428127.7.peg.122 or 428127.7.peg.82 or 428127.7.peg.924. MetaNetX MNXR19990.
- ATP [cytosol] + Water [cytosol] + potassium [extracellular space] → ADP [cytosol] + proton [extracellular space] + potassium [cytosol] + hydrogenphosphate [cytosol]. H+/K+ Gastric/Non-Gastric P-ATPase And ABC ATPase (EC 3.6.3.10, 3.6.3.12), encoded by 428127.7.peg.797 and 428127.7.peg.798 and 428127.7.peg.799. MetaNetX MNXR100657.
- potassium [extracellular space] ⇌ potassium [cytosol]. potassium transport via uniport reversible (facilitated diffusion), no gene assigned. MetaNetX MNXR3189.
- proton [extracellular space] + potassium [cytosol] → proton [cytosol] + potassium [extracellular space]. potassium proton antiporter irreversible, encoded by 428127.7.peg.1620 and 428127.7.peg.1621.

Genes: 428127.7.peg.156, 428127.7.peg.158, 428127.7.peg.159, 428127.7.peg.160, 428127.7.peg.162, 428127.7.peg.1922, 428127.7.peg.1936, 428127.7.peg.2069, 428127.7.peg.294, 428127.7.peg.377, 428127.7.peg.859, 428127.7.peg.122, 428127.7.peg.82, 428127.7.peg.924, 428127.7.peg.1391, 428127.7.peg.1392, 428127.7.peg.1393, 428127.7.peg.163, 428127.7.peg.164, 428127.7.peg.165, 428127.7.peg.2035, 428127.7.peg.2036, 428127.7.peg.2040, 428127.7.peg.2045, 428127.7.peg.625, 428127.7.peg.722, 428127.7.peg.723, 428127.7.peg.726, 428127.7.peg.765, 428127.7.peg.768, 428127.7.peg.769, 428127.7.peg.870, 428127.7.peg.871, 428127.7.peg.1555, 428127.7.peg.1666, 428127.7.peg.1744, 428127.7.peg.94, 428127.7.1873_25.peg, 428127.7.523_26.peg, 428127.7.524_27.peg, 428127.7.525_27.peg, 428127.7.peg.617, 428127.7.peg.618, 428127.7.peg.619, 428127.7.peg.620, 428127.7.peg.1920, 428127.7.peg.2070, 428127.7.peg.295, 428127.7.peg.603, 428127.7.peg.857, 428127.7.peg.1706, 428127.7.peg.797, 428127.7.peg.798, 428127.7.peg.799, 428127.7.peg.253, 428127.7.580_24.peg, 428127.7.581_25.peg, 428127.7.582_26.peg, 428127.7.583_23.peg, 428127.7.584_22.peg, 428127.7.peg.908, 428127.7.908_27.peg, 428127.7.peg.1620, 428127.7.peg.1621, 428127.7.peg.1307, 428127.7.peg.1309, 428127.7.peg.344, 428127.7.peg.346, 428127.7.peg.349, 428127.7.peg.351, 428127.7.peg.642, 428127.7.peg.643, 428127.7.peg.656, 428127.7.peg.657, 428127.7.peg.658, 428127.7.peg.659, 428127.7.peg.694, 428127.7.peg.696, 428127.7.peg.1791, 428127.7.peg.1989, 428127.7.peg.1676, 428127.7.peg.1677, 428127.7.1262_23.peg, 428127.7.1675_23.peg, 428127.7.1676_24.peg, 428127.7.1677_25.peg, 428127.7.1845.peg, 428127.7.464.peg, 428127.7.peg.23, 428127.7.peg.963, 428127.7.peg.964, 428127.7.peg.965, 428127.7.peg.966, 428127.7.peg.1313, 428127.7.peg.1314, 428127.7.1457.peg, 428127.7.peg.101, 428127.7.peg.102, 428127.7.peg.98, 428127.7.peg.99, 428127.7.peg.1623, 428127.7.1623.peg, 428127.7.peg.1574, 428127.7.peg.1708, 428127.7.peg.332, 428127.7.558.peg, 428127.7.1845_16.peg, 428127.7.1846_15.peg, 428127.7.1847_14.peg, 428127.7.peg.1281, 428127.7.peg.319

Subsystem: Transport, extracellular